Organism: Bowdeniella nasicola. Proteins placed by automatic annotation (unreviewed entries).

Other members. Genes: lspA (SAMN02910418_01613, A0A1H4B906), lspA (BSZ39_06440, A0A1Q5Q2E6)

Pathway: lipoprotein biosynthesis (signal peptide cleavage) (protein modification) in Bowdeniella nasicola.
